Organism: Pseudomonas abietaniphila. Proteins placed by automatic annotation (unreviewed entries).

Sub-pathway: glycine from L-serine
Step 1 of 1: glycine hydroxymethyltransferase (EC 2.1.2.1). Genes: glyA (SAMN05216605_104133, A0A1G7Z113), glyA (SAMN05216605_11422, A0A1G8L3E9)
  (6R)-5,10-methylene-5,6,7,8-tetrahydrofolate + glycine + H2O = (6S)-5,6,7,8-tetrahydrofolate + L-serine [RHEA:15481]

Pathway: glycine biosynthesis (amino-acid biosynthesis) in Pseudomonas abietaniphila.
